PpGpp biosynthesis in Mycobacterium hiberniae

Class: Purine metabolism. Proteins placed by automatic annotation (unreviewed entries).

Sub-pathway: ppGpp from GTP
Step 1 of 2: GTP diphosphokinase (EC 2.7.6.5). Genes: relA (MHIB_18130, A0A7I7X2H4)
  GTP + ATP = guanosine 3'-diphosphate 5'-triphosphate + AMP [RHEA:22088]
